A KEGG organism pathway
Organism: Vagococcus penaei (Prokaryotes > Bacteria > Bacilli > Vagococcus)
The steps and any description are KEGG's general ones. This genome's genes are matched to them by orthology.

## Genes
- BW732_01955: undecaprenyl-phosphate alpha-N-acetylglucosaminyl 1-phosphate transferase [K02851; EC 2.7.8.33, 2.7.8.35]

Name of this pathway: O-Antigen repeat unit biosynthesis - Vagococcus penaei
KEGG pathway vpi00542
Class: Metabolism > Glycan biosynthesis and metabolism

O-antigen is a repetitive glycan polymer synthesized as the most variable part in the lipopolysaccharide (LPS) biosynthesis (map00541). Structural diversity of O-antigen repeat units results from genetic diversity as summarized here for completely sequenced Escherichia coli genomes, many of which are for pathogenic strains.
